A KEGG organism pathway
Organism: Pantoea alhagi (Prokaryotes > Bacteria > Enterobacteria > Pantoea)
Genes are placed on KEGG's reference pathway by orthology. The organism may not use every step.

## Reaction sequence 1
1. alpha-D-Glucose => alpha-D-Glucose 6-phosphate. ATP + alpha-D-Glucose <=> ADP + alpha-D-Glucose 6-phosphate (R01786, EC 2.7.1.2). Catalysed by glucokinase: B1H58_13170.
2. alpha-D-Glucose 6-phosphate <=> D-Fructose 6-phosphate (R13199, EC 5.3.1.9). Catalysed by glucose-6-phosphate isomerase: B1H58_09145.
3. D-Fructose 6-phosphate => D-Fructose 1,6-bisphosphate. ATP + D-Fructose 6-phosphate <=> ADP + D-Fructose 1,6-bisphosphate (R00756, EC 2.7.1.11). Catalysed by 6-phosphofructokinase 1: B1H58_08200.
4. D-Fructose 1,6-bisphosphate <=> Glycerone phosphate + D-Glyceraldehyde 3-phosphate (R01068, EC 4.1.2.13). Catalysed by fructose-bisphosphate aldolase, class II: B1H58_10995; fructose-bisphosphate aldolase, class I: B1H58_14355.
5. Glycerone phosphate <=> D-Glyceraldehyde 3-phosphate. D-Glyceraldehyde 3-phosphate <=> Glycerone phosphate (R01015, EC 5.3.1.1). Catalysed by triosephosphate isomerase (TIM): B1H58_08215.
6. D-Glyceraldehyde 3-phosphate <=> 3-Phospho-D-glyceroyl phosphate. D-Glyceraldehyde 3-phosphate + Orthophosphate + NAD+ <=> 3-Phospho-D-glyceroyl phosphate + NADH + H+ (R01061, EC 1.2.1.12). Catalysed by glyceraldehyde 3-phosphate dehydrogenase (phosphorylating): B1H58_16630, B1H58_18665.
7. 3-Phospho-D-glyceroyl phosphate <=> 3-Phospho-D-glycerate. ATP + 3-Phospho-D-glycerate <=> ADP + 3-Phospho-D-glyceroyl phosphate (R01512, EC 2.7.2.3). Catalysed by phosphoglycerate kinase: B1H58_10990.
8. 3-Phospho-D-glycerate <=> 2-Phospho-D-glycerate. 2-Phospho-D-glycerate <=> 3-Phospho-D-glycerate (R01518, EC 5.4.2.11). Catalysed by 2,3-bisphosphoglycerate-dependent phosphoglycerate mutase: gpmA (B1H58_00940); 2,3-bisphosphoglycerate-dependent phosphoglycerate mutase: B1H58_03860.
9. 2-Phospho-D-glycerate <=> Phosphoenolpyruvate. 2-Phospho-D-glycerate <=> Phosphoenolpyruvate + H2O (R00658, EC 4.2.1.11). Catalysed by enolase 1/2/3: B1H58_11510.
10. Phosphoenolpyruvate => Pyruvate. ATP + Pyruvate <=> ADP + Phosphoenolpyruvate (R00200, EC 2.7.1.40). Catalysed by pyruvate kinase: B1H58_18130, B1H58_16095.

## Reaction sequence 2
1. Oxaloacetate => Phosphoenolpyruvate. ATP + Oxaloacetate <=> ADP + Phosphoenolpyruvate + CO2 (R00341, EC 4.1.1.49). Catalysed by phosphoenolpyruvate carboxykinase (ATP): B1H58_05970.
2. Phosphoenolpyruvate <=> 2-Phospho-D-glycerate. Reaction R00658 (B1H58_11510), as in step 9 of reaction sequence 1.
3. 2-Phospho-D-glycerate <=> 3-Phospho-D-glycerate. Reaction R01518 (gpmA, B1H58_03860), as in step 8 of reaction sequence 1.
4. 3-Phospho-D-glycerate <=> 3-Phospho-D-glyceroyl phosphate. Reaction R01512 (B1H58_10990), as in step 7 of reaction sequence 1.
5. 3-Phospho-D-glyceroyl phosphate <=> D-Glyceraldehyde 3-phosphate. Reaction R01061 (B1H58_16630, B1H58_18665), as in step 6 of reaction sequence 1.
6. D-Glyceraldehyde 3-phosphate <=> Glycerone phosphate. Reaction R01015 (B1H58_08215), as in step 5 of reaction sequence 1.
7. Glycerone phosphate + D-Glyceraldehyde 3-phosphate <=> D-Fructose 1,6-bisphosphate. Reaction R01068 (B1H58_10995, B1H58_14355), as in step 4 of reaction sequence 1.
8. D-Fructose 1,6-bisphosphate => D-Fructose 6-phosphate. D-Fructose 1,6-bisphosphate + H2O <=> D-Fructose 6-phosphate + Orthophosphate (R00762, EC 3.1.3.11). Catalysed by fructose-1,6-bisphosphatase II: B1H58_08240; fructose-1,6-bisphosphatase I: B1H58_10105.

## Reaction sequence 3
1. Pyruvate + Thiamin diphosphate => 2-(alpha-Hydroxyethyl)thiamine diphosphate. Pyruvate + Thiamin diphosphate <=> 2-(alpha-Hydroxyethyl)thiamine diphosphate + CO2 (R00014, EC 1.2.4.1). Catalysed by pyruvate dehydrogenase E1 component: B1H58_03385.
2. 2-(alpha-Hydroxyethyl)thiamine diphosphate + Enzyme N6-(lipoyl)lysine <=> [Dihydrolipoyllysine-residue acetyltransferase] S-acetyldihydrolipoyllysine + Thiamin diphosphate (R03270, EC 1.2.4.1). Catalysed by pyruvate dehydrogenase E1 component: B1H58_03385.
3. [Dihydrolipoyllysine-residue acetyltransferase] S-acetyldihydrolipoyllysine <=> Acetyl-CoA + Enzyme N6-(dihydrolipoyl)lysine. Acetyl-CoA + Enzyme N6-(dihydrolipoyl)lysine <=> CoA + [Dihydrolipoyllysine-residue acetyltransferase] S-acetyldihydrolipoyllysine (R02569, EC 2.3.1.12). Catalysed by pyruvate dehydrogenase E2 component (dihydrolipoyllysine-residue acetyltransferase): aceF (B1H58_03380).
Alternative to steps 1-3: Pyruvate => Acetyl-CoA. Pyruvate + CoA + NAD+ <=> Acetyl-CoA + CO2 + NADH + H+ (R00209, EC 1.2.1.104). Catalysed by pyruvate dehydrogenase E1 component: B1H58_03385; dihydrolipoyl dehydrogenase: B1H58_03375; pyruvate dehydrogenase E2 component (dihydrolipoyllysine-residue acetyltransferase): aceF.
4. Enzyme N6-(dihydrolipoyl)lysine <=> Enzyme N6-(lipoyl)lysine. Enzyme N6-(dihydrolipoyl)lysine + NAD+ <=> Enzyme N6-(lipoyl)lysine + NADH + H+ (R07618, EC 1.8.1.4). Catalysed by dihydrolipoyl dehydrogenase: B1H58_03375.

## Further reactions
alpha-D-Glucose <=> beta-D-Glucose (R01602, EC 5.1.3.3). Catalysed by aldose 1-epimerase: galM (B1H58_00935).
beta-D-Glucose => beta-D-Glucose 6-phosphate. ATP + beta-D-Glucose <=> ADP + beta-D-Glucose 6-phosphate (R01600, EC 2.7.1.2). Catalysed by glucokinase: B1H58_13170.
alpha-D-Glucose 6-phosphate <=> beta-D-Glucose 6-phosphate (R02739, EC 5.1.3.15, 5.3.1.9). Catalysed by glucose-6-phosphate 1-epimerase: B1H58_16625; glucose-6-phosphate isomerase: B1H58_09145.
alpha-D-Glucose 6-phosphate <=> beta-D-Fructose 6-phosphate (R02740, EC 5.3.1.9). Catalysed by glucose-6-phosphate isomerase: B1H58_09145.
Pyruvate <=> Phosphoenolpyruvate. ATP + Pyruvate + H2O <=> AMP + Phosphoenolpyruvate + Orthophosphate (R00199, EC 2.7.9.2). Catalysed by pyruvate, water dikinase: B1H58_18200.
Acetate => Acetyl-CoA. ATP + Acetate + CoA <=> AMP + Diphosphate + Acetyl-CoA (R00235, EC 6.2.1.1). Catalysed by acetyl-CoA synthetase: B1H58_09500.
Acetaldehyde <=> Acetate. Acetaldehyde + NADP+ + H2O <=> Acetate + NADPH + H+ (R00711, EC 1.2.1.-). Catalysed by aldehyde dehydrogenase: B1H58_18700.
Ethanol <=> Acetaldehyde. Ethanol + NADP+ <=> Acetaldehyde + NADPH + H+ (R00746, EC 1.1.1.2). Catalysed by alcohol/geraniol dehydrogenase (NADP+): B1H58_18890; alcohol dehydrogenase (NADP+): B1H58_09330.
Ethanol <=> Acetaldehyde. Ethanol + NAD+ <=> Acetaldehyde + NADH + H+ (R00754, EC 1.1.1.1). Catalysed by S-(hydroxymethyl)glutathione dehydrogenase / alcohol dehydrogenase: B1H58_14160; acetaldehyde dehydrogenase / alcohol dehydrogenase: B1H58_16745; alcohol dehydrogenase, propanol-preferring: B1H58_06530.
D-Glucose 1-phosphate => alpha-D-Glucose. D-Glucose 1-phosphate + H2O <=> alpha-D-Glucose + Orthophosphate (R00947, EC 3.1.3.10). Catalysed by glucose-1-phosphatase: B1H58_20180; glucose-1-phosphatase: B1H58_07890.
D-Glucose => alpha-D-Glucose 6-phosphate. Protein N(pi)-phospho-L-histidine + D-Glucose <=> Protein histidine + alpha-D-Glucose 6-phosphate (R02738, EC 2.7.1.199). Catalysed by sugar PTS system EIIA component: B1H58_13040; glucose PTS system EIICB or EIICBA component: B1H58_19730; maltose/glucose PTS system EIICB component: B1H58_17000; glucose PTS system EIICBA or EIICB component: B1H58_19080.
Salicin => Salicin 6-phosphate. Protein N(pi)-phospho-L-histidine + Salicin <=> Protein histidine + Salicin 6-phosphate (R04394, EC 2.7.1.-). Catalysed by beta-glucoside (arbutin/salicin/cellobiose) PTS system EIICB component: B1H58_04550; sugar PTS system EIIA component: B1H58_13040.
Salicin 6-phosphate => beta-D-Glucose 6-phosphate. Salicin 6-phosphate + H2O <=> Salicyl alcohol + beta-D-Glucose 6-phosphate (R05134, EC 3.2.1.86). Catalysed by 6-phospho-beta-glucosidase: B1H58_17335, B1H58_04545, B1H58_11080, B1H58_11180.
Arbutin => Arbutin 6-phosphate. Protein N(pi)-phospho-L-histidine + Arbutin <=> Protein histidine + Arbutin 6-phosphate (R05132, EC 2.7.1.-). Catalysed by beta-glucoside (arbutin/salicin/cellobiose) PTS system EIICB component: B1H58_04550; sugar PTS system EIIA component: B1H58_13040.
Arbutin 6-phosphate => beta-D-Glucose 6-phosphate. Arbutin 6-phosphate + H2O <=> Hydroquinone + beta-D-Glucose 6-phosphate (R05133, EC 3.2.1.86). Catalysed by 6-phospho-beta-glucosidase: B1H58_17335, B1H58_04545, B1H58_11080, B1H58_11180.
Ethanol => Acetaldehyde. Ethanol + Ubiquinone <=> Acetaldehyde + Ubiquinol (R09479, EC 1.1.5.5). Catalysed by alcohol dehydrogenase (quinone), cytochrome c subunit: B1H58_09545.

## Compounds on the reference map, across all species
Pyruvate; Acetyl-CoA; D-Glucose; Acetate; Oxaloacetate; Thiamin diphosphate; Phosphoenolpyruvate; Acetaldehyde; D-Fructose 6-phosphate; D-Glucose 1-phosphate; Glycerone phosphate; D-Glyceraldehyde 3-phosphate; (S)-Lactate; 3-Phospho-D-glycerate; beta-D-Glucose; 3-Phospho-D-glyceroyl phosphate; alpha-D-Glucose; D-Fructose 1,6-bisphosphate; Ethanol; 2-Phospho-D-glycerate; alpha-D-Glucose 6-phosphate; 2,3-Bisphospho-D-glycerate; beta-D-Glucose 6-phosphate; Salicin; 2-(alpha-Hydroxyethyl)thiamine diphosphate; Arbutin; Arbutin 6-phosphate; Salicin 6-phosphate; Enzyme N6-(lipoyl)lysine; Enzyme N6-(dihydrolipoyl)lysine; [Dihydrolipoyllysine-residue acetyltransferase] S-acetyldihydrolipoyllysine

This pathway is Glycolysis / Gluconeogenesis - Pantoea alhagi.
KEGG pathway palh00010
Class: Metabolism > Carbohydrate metabolism

Glycolysis is the process of converting glucose into pyruvate and generating small amounts of ATP (energy) and NADH (reducing power). It is a central pathway that produces important precursor metabolites: six-carbon compounds of glucose-6P and fructose-6P and three-carbon compounds of glycerone-P, glyceraldehyde-3P, glycerate-3P, phosphoenolpyruvate, and pyruvate. Acetyl-CoA, another important precursor metabolite, is produced by oxidative decarboxylation of pyruvate. When the enzyme genes of this pathway are examined in completely sequenced genomes, the reaction steps of three-carbon compounds from glycerone-P to pyruvate form a conserved core module, which is found in almost all organisms and which sometimes contains operon structures in bacterial genomes. Gluconeogenesis is a synthesis pathway of glucose from noncarbohydrate precursors. It is essentially a reversal of glycolysis with minor variations of alternative paths.

## Modules complete in this genome
Glycolysis, core module involving three-carbon compounds (M00002)
Gluconeogenesis, oxaloacetate => fructose-6P (M00003)
Glycolysis (Embden-Meyerhof pathway), glucose => pyruvate (M00001)
Pyruvate oxidation, pyruvate => acetyl-CoA (M00307)

## Related pathways
Citrate cycle (TCA cycle); Pentose phosphate pathway; Starch and sucrose metabolism; Pyruvate metabolism; Propanoate metabolism; Carbon fixation by Calvin cycle
